Coenzyme A biosynthesis in Sporomusa termitida

Class: Cofactor biosynthesis. Proteins placed by automatic annotation (unreviewed entries).

Sub-pathway: CoA from (R)-pantothenate
Step 1 of 5: pantothenate kinase (EC 2.7.1.33). Genes: coaX (SPTER_48590, A0A517E195)
  (R)-pantothenate + ATP = (R)-4'-phosphopantothenate + ADP + H(+) [RHEA:16373]
Step 3 of 5: phosphopantothenoylcysteine decarboxylase (EC 4.1.1.36); phosphopantothenate--cysteine ligase (CTP) (EC 6.3.2.5). Genes: coaBC (SPTER_20120, A0A517DTL2)
  N-[(R)-4-phosphopantothenoyl]-L-cysteine + H(+) = (R)-4'-phosphopantetheine + CO2 [RHEA:16793]
  (R)-4'-phosphopantothenate + L-cysteine + CTP = N-[(R)-4-phosphopantothenoyl]-L-cysteine + CMP + diphosphate + H(+) [RHEA:19397]
Step 4 of 5: pantetheine-phosphate adenylyltransferase (EC 2.7.7.3). Genes: coaD (SPTER_17360, A0A517DST0)
  (R)-4'-phosphopantetheine + ATP + H(+) = 3'-dephospho-CoA + diphosphate [RHEA:19801]
Step 5 of 5: dephospho-CoA kinase (EC 2.7.1.24). Genes: coaE (SPTER_23510, A0A517DUH8)
  3'-dephospho-CoA + ATP = ADP + CoA + H(+) [RHEA:18245]
